Organism: Marinobacter psychrophilus. Proteins placed by automatic annotation (unreviewed entries).

Sub-pathway: N(2)-acetyl-L-ornithine from L-glutamate
Step 1 of 4: amino-acid N-acetyltransferase (EC 2.3.1.1). Genes: argA (ABA45_16665, A0A0H4IG22)
  L-glutamate + acetyl-CoA = N-acetyl-L-glutamate + CoA + H(+) [RHEA:24292]
Step 1 of 4: amino-acid N-acetyltransferase (EC 2.3.1.1); glutamate N-acetyltransferase (EC 2.3.1.35). Genes: argJ (ABA45_04105, A0A0H4I9J3)
  L-glutamate + acetyl-CoA = N-acetyl-L-glutamate + CoA + H(+) [RHEA:24292]
  N(2)-acetyl-L-ornithine + L-glutamate = N-acetyl-L-glutamate + L-ornithine [RHEA:15349]
Step 2 of 4: acetylglutamate kinase (EC 2.7.2.8). Genes: argB (ABA45_16680, A0A0H4I4C5)
  N-acetyl-L-glutamate + ATP = N-acetyl-L-glutamyl 5-phosphate + ADP [RHEA:14629]
Step 3 of 4: N-acetyl-gamma-glutamyl-phosphate reductase (EC 1.2.1.38). Genes: argC (ABA45_03050, A0A0H4I8Z6)
  N-acetyl-L-glutamate 5-semialdehyde + phosphate + NADP(+) = N-acetyl-L-glutamyl 5-phosphate + NADPH + H(+) [RHEA:21588]
Step 4 of 4: acetylornithine transaminase (EC 2.6.1.11). Genes: argD (ABA45_15580, A0A0H4I7J7)
  N(2)-acetyl-L-ornithine + 2-oxoglutarate = N-acetyl-L-glutamate 5-semialdehyde + L-glutamate [RHEA:18049]

Sub-pathway: carbamoyl phosphate from bicarbonate
Step 1 of 1: carbamoyl-phosphate synthase (glutamine-hydrolyzing) (EC 6.3.5.5). Genes: carA (ABA45_15855, A0A0H4IFN2)
  hydrogencarbonate + L-glutamine + 2 ATP + H2O = carbamoyl phosphate + L-glutamate + 2 ADP + phosphate + 2 H(+) [RHEA:18633]
  L-glutamine + H2O = L-glutamate + NH4(+) [RHEA:15889]
Step 1 of 1: carbamoyl-phosphate synthase (glutamine-hydrolyzing) (EC 6.3.5.5); carbamoyl-phosphate synthase (ammonia) (EC 6.3.4.16). Genes: carB (ABA45_15850, A0A0H4I3T9)
  hydrogencarbonate + L-glutamine + 2 ATP + H2O = carbamoyl phosphate + L-glutamate + 2 ADP + phosphate + 2 H(+) [RHEA:18633]
  hydrogencarbonate + NH4(+) + 2 ATP = carbamoyl phosphate + 2 ADP + phosphate + 2 H(+) [RHEA:18029]

Sub-pathway: L-arginine from L-ornithine and carbamoyl phosphate
Step 2 of 3: argininosuccinate synthase (EC 6.3.4.5). Genes: argG (ABA45_04905, A0A0H4HYQ2)
  L-citrulline + L-aspartate + ATP = 2-(N(omega)-L-arginino)succinate + AMP + diphosphate + H(+) [RHEA:10932]
Step 3 of 3: argininosuccinate lyase (EC 4.3.2.1). Genes: argH (ABA45_02625, A0A0H4I521)
  2-(N(omega)-L-arginino)succinate = fumarate + L-arginine [RHEA:24020]

Pathway: L-arginine biosynthesis (amino-acid biosynthesis) in Marinobacter psychrophilus.
